Organism: Nocardia ninae NBRC 108245. Proteins placed by automatic annotation (unreviewed entries).

Sub-pathway: sn-glycerol 3-phosphate from glycerol
Step 1 of 1: glycerol kinase (EC 2.7.1.30). Genes: glpK (NN4_13510, A0A511M872), glpK (NN4_13480, A0A511M8A2), glpK (NN4_16240, A0A511M8W4)
  glycerol + ATP = sn-glycerol 3-phosphate + ADP + H(+) [RHEA:21644]

Pathway: glycerol degradation via glycerol kinase pathway (polyol metabolism) in Nocardia ninae NBRC 108245.
